Organism: Terribacillus aidingensis. Proteins placed by automatic annotation (unreviewed entries).

Sub-pathway: CDP-diacylglycerol from sn-glycerol 3-phosphate
Step 3 of 3: phosphatidate cytidylyltransferase (EC 2.7.7.41). Genes: SAMN05421503_1321 (A0A285NQ15)
  a 1,2-diacyl-sn-glycero-3-phosphate + CTP + H(+) = a CDP-1,2-diacyl-sn-glycerol + diphosphate [RHEA:16229]

Pathway: CDP-diacylglycerol biosynthesis (phospholipid metabolism) in Terribacillus aidingensis.
